MapMan bin: Lipid metabolism > sphingolipid biosynthesis > glycosylinositol phosphorylceramide (GIPC) biosynthesis
Species: Chlamydomonas reinhardtii
Database: MapMan bin assignment (PLAZA 5.0)
Identifier: 5.4.14
Parent bin: Lipid metabolism > sphingolipid biosynthesis
Child terms with annotated genes: Lipid metabolism > sphingolipid biosynthesis > glycosylinositol phosphorylceramide (GIPC) biosynthesis > inositol phosphorylceramide synthase (IPCS) (1); Lipid metabolism > sphingolipid biosynthesis > glycosylinositol phosphorylceramide (GIPC) biosynthesis > inositol phosphorylceramide glucuronosyltransferase (IPUT1) (1); Lipid metabolism > sphingolipid biosynthesis > glycosylinositol phosphorylceramide (GIPC) biosynthesis > GIPC mannosyltransferase (GMT1) (1)

Lipid metabolism > sphingolipid biosynthesis > glycosylinositol phosphorylceramide (GIPC) biosynthesis > inositol phosphorylceramide synthase (IPCS) (1):
CHLRE_06g249800v5

Lipid metabolism > sphingolipid biosynthesis > glycosylinositol phosphorylceramide (GIPC) biosynthesis > inositol phosphorylceramide glucuronosyltransferase (IPUT1) (1):
- CHLRE_10g422450v5 (uncharacterized protein)

Lipid metabolism > sphingolipid biosynthesis > glycosylinositol phosphorylceramide (GIPC) biosynthesis > GIPC mannosyltransferase (GMT1) (1):
CHLRE_12g508700v5
